UDP-alpha-D-xylose biosynthesis in Geodermatophilus obscurus

Class: Nucleotide-sugar biosynthesis. Proteins placed by automatic annotation (unreviewed entries).

Other members. Genes: SAMN05660359_01446 (A0A1I5EHE7)
